L-cysteine biosynthesis in Pseudoduganella ginsengisoli

Class: Amino-acid biosynthesis. Proteins placed by automatic annotation (unreviewed entries).

Sub-pathway: L-cysteine from L-serine
Step 1 of 2: serine O-acetyltransferase (EC 2.3.1.30). Genes: cysE (GM668_10070, A0A6L6PYT2)
  L-serine + acetyl-CoA = O-acetyl-L-serine + CoA [RHEA:24560]
Step 2 of 2: cysteine synthase (EC 2.5.1.47). Genes: cysK (GM668_03375, A0A6L6PUC2), cysM (GM668_18640, A0A6L6Q2J7)
  O-acetyl-L-serine + hydrogen sulfide = L-cysteine + acetate [RHEA:14829]
